Salivary secretion - Mandrillus leucophaeus (drill)
KEGG pathway mleu04970
Organism: Mandrillus leucophaeus (drill) (Eukaryotes > Animals > Mammals > Primates)
Derived from the reference map by orthology, which does not show that the pathway is active here.
Class: Organismal Systems > Digestive system

## Interactions and regulation (reference wiring, genes placed by orthology)
- Key: -> activation, -| inhibition, => induced expression, =| repressed expression, --- binding, -+- dissociation, ..> indirect effect, -/- lost interaction, ... state change.
- L-Noradrenaline -> ADRB2/ADRB3; ADRA1A/ADRA1B
- ADRB2/ADRB3 -> 105548339 [GNAS]/105548340 [GNAS]
- 105548339 [GNAS]/105548340 [GNAS] -> ADCY2 group (ADCY2, ADCY3, ADCY4, ADCY5, ADCY6, ADCY7, ADCY8, ADCY9, 105541972 [ADCY1])
- ADCY2 group -> 3',5'-Cyclic AMP
- 3',5'-Cyclic AMP -> PRKACG/PRKACB/PRKACA
- PRKACG/PRKACB/PRKACA ..> VAMP2
- ADRA1A/ADRA1B -> GNAQ
- GNAQ -> PLCB2 group (PLCB2, PLCB3, PLCB1, PLCB4)
- PLCB2 group -> Diacylglycerol; D-myo-Inositol 1,4,5-trisphosphate
- Diacylglycerol -> PRKCA/PRKCB/PRKCG
- D-myo-Inositol 1,4,5-trisphosphate -> ITPR1/ITPR2/ITPR3
- Acetylcholine -> CHRM3
- CHRM3 -> GNAQ
- Calcium cation -> CALM2 group (CALM2, CALML4, CALM3, CALM1, CALML3, CALML5, CALML6)
- Calcium cation ..> KCNN4; KCNMA1; BEST2; AQP5
- CALM2 group -> NOS1
- NOS1 -> Nitric oxide
- Nitric oxide -> GUCY1A1 group (GUCY1A1, GUCY1A2, GUCY1B1, 105545768 [GUCY1B])
- GUCY1A1 group -> 3',5'-Cyclic GMP
- 3',5'-Cyclic GMP -> PRKG1/PRKG2
- PRKG1/PRKG2 -> CD38/BST1
- CD38/BST1 -> Cyclic ADP-ribose
- Cyclic ADP-ribose -> RYR3
- AQP5 ... AQP5

## Genes
- CD38 (105542530): ADP-ribosyl cyclase/cyclic ADP-ribose hydrolase 1 [K01242; EC 3.2.2.6, 2.4.99.20]
- FXYD2 (105528204): sodium/potassium-transporting ATPase subunit gamma isoform X1 [K01538]
- ATP1A4 (105532275): sodium/potassium-transporting ATPase subunit alpha-4 [K01539; EC 7.2.2.13]
- ATP1A2 (105532277): sodium/potassium-transporting ATPase subunit alpha-2 isoform X1 [K01539; EC 7.2.2.13]
- ATP1A3 (105542535): LOW QUALITY PROTEIN: sodium/potassium-transporting ATPase subunit alpha-3 [K01539; EC 7.2.2.13]
- ATP1A1 (105554375): sodium/potassium-transporting ATPase subunit alpha-1 isoform X1 [K01539; EC 7.2.2.13]
- ATP1B4 (105537539): protein ATP1B4 isoform X1 [K01540]
- ATP1B1 (105539598): sodium/potassium-transporting ATPase subunit beta-1 isoform X1 [K01540]
- ATP1B2 (105549867): sodium/potassium-transporting ATPase subunit beta-2 [K01540]
- ATP1B3 (105555629): sodium/potassium-transporting ATPase subunit beta-3 [K01540]
- CALM2 (105528838): calmodulin isoform X1 [K02183]
- CALML4 (105530955): LOW QUALITY PROTEIN: calmodulin-like protein 4 [K02183]
- CALM3 (105531569): calmodulin isoform X1 [K02183]
- CALM1 (105535291): calmodulin isoform X1 [K02183]
- CALML3 (105535727): calmodulin-like protein 3 [K02183]
- CALML5 (105535728): calmodulin-like protein 5 [K02183]
- CALML6 (105544662): calmodulin-like protein 6 isoform X1 [K02183]
- PRKCA (105548239): protein kinase C alpha type [K02677; EC 2.7.11.13]
- CHRM3 (105550145): muscarinic acetylcholine receptor M3 [K04131]
- ADRA1A (105542341): adrenergic receptor alpha-1A [K04135]
- ADRA1B (105529547): adrenergic receptor alpha-1B [K04136]
- ADRB2 (105543452): adrenergic receptor beta-2 [K04142]
- ADRB3 (105549124): adrenergic receptor beta-3 [K04143]
- PRKACG (105532068): cAMP-dependent protein kinase catalytic subunit gamma [K04345; EC 2.7.11.11]
- PRKACB (105538055): cAMP-dependent protein kinase catalytic subunit beta isoform X1 [K04345; EC 2.7.11.11]
- PRKACA (105540992): cAMP-dependent protein kinase catalytic subunit alpha isoform X1 [K04345; EC 2.7.11.11]
- 105548339: guanine nucleotide-binding protein G(s) subunit alpha isoforms XLas isoform X1 [K04632]
- 105548340: neuroendocrine secretory protein 55 [K04632]
- GNAQ (105542500): guanine nucleotide-binding protein G(q) subunit alpha [K04634]
- KCNMA1 (105535686): potassium large conductance calcium-activated channel subfamily M alpha member 1 [K04936]
- KCNN4 (105552163): potassium intermediate/small conductance calcium-activated channel subfamily N member 4 [K04945]
- ITPR1 (105528641): inositol 1,4,5-trisphosphate receptor type 1 [K04958]
- ITPR2 (105555461): inositol 1,4,5-trisphosphate receptor type 2 [K04959]
- ITPR3 (105544182): inositol 1,4,5-trisphosphate receptor type 3 isoform X1 [K04960]
- RYR3 (105546032): ryanodine receptor 3 [K04963]
- TRPV6 (105546611): transient receptor potential cation channel subfamily V member 6 [K04975]
- SLC9A1 (105540915): solute carrier family 9 (sodium/hydrogen exchanger), member 1 [K05742]
- ATP2B1 (105545863): P-type Ca2+ transporter type 2B [K05850; EC 7.2.2.10]
- ATP2B4 (105547073): P-type Ca2+ transporter type 2B [K05850; EC 7.2.2.10]
- ATP2B2 (105549547): P-type Ca2+ transporter type 2B [K05850; EC 7.2.2.10]
- ATP2B3 (105555346): P-type Ca2+ transporter type 2B [K05850; EC 7.2.2.10]
- PLCB2 (105546224): 1-phosphatidylinositol 4,5-bisphosphate phosphodiesterase beta-2 [K05858; EC 3.1.4.11]
- PLCB3 (105549095): 1-phosphatidylinositol 4,5-bisphosphate phosphodiesterase beta-3 isoform X1 [K05858; EC 3.1.4.11]
- PLCB1 (105552818): 1-phosphatidylinositol 4,5-bisphosphate phosphodiesterase beta-1 [K05858; EC 3.1.4.11]
- PLCB4 (105553023): 1-phosphatidylinositol 4,5-bisphosphate phosphodiesterase beta-4 [K05858; EC 3.1.4.11]
- PRKG1 (105546945): cGMP-dependent protein kinase 1 [K07376; EC 2.7.11.12]
- 105541972: uncharacterized protein LOC105541972 [K08041; EC 4.6.1.1]
- ADCY2 (105535662): adenylate cyclase type 2 [K08042; EC 4.6.1.1]
- ADCY3 (105534027): adenylate cyclase type 3 [K08043; EC 4.6.1.1]
- ADCY4 (105532738): adenylate cyclase type 4 [K08044; EC 4.6.1.1]
- ADCY5 (105533183): adenylate cyclase type 5 [K08045; EC 4.6.1.1]
- ADCY6 (105544918): adenylate cyclase type 6 isoform X1 [K08046; EC 4.6.1.1]
- ADCY7 (105545643): adenylate cyclase type 7 [K08047; EC 4.6.1.1]
- ADCY8 (105530895): adenylate cyclase type 8 isoform X1 [K08048; EC 4.6.1.1]
- ADCY9 (105541508): adenylate cyclase type 9 [K08049; EC 4.6.1.1]
- AQP5 (105528421): aquaporin-5 [K09867]
- SLC12A2 (105540545): solute carrier family 12 (sodium/potassium/chloride transporter), member 2 [K10951]
- GUCY1A1 (105532326): guanylate cyclase soluble subunit alpha-3 isoform X1 [K12318; EC 4.6.1.2]
- GUCY1A2 (105555440): guanylate cyclase soluble subunit alpha-2 [K12318; EC 4.6.1.2]
- GUCY1B1 (105532352): guanylate cyclase soluble subunit beta-1 [K12319; EC 4.6.1.2]
- 105545768: LOW QUALITY PROTEIN: guanylate cyclase soluble subunit beta-2-like [K12319; EC 4.6.1.2]
- LPO (105539091): lactoperoxidase [K12550; EC 1.11.1.7]
- NOS1 (105527995): nitric oxide synthase, brain [K13240; EC 1.14.13.39]
- VAMP2 (105549850): vesicle-associated membrane protein 2 [K13504]
- SLC4A2 (105542704): solute carrier family 4 (anion exchanger), member 2 [K13855]
- BEST2 (105550073): bestrophin-2 [K13879]
- CST5 (105530812): cystatin-D [K13901]
- 105549364: mucin-5 [K13908]
- PRH2 (105542045): salivary acidic proline-rich phosphoprotein 1/2 [K13910]
- 105544155: deleted in malignant brain tumors 1 protein [K13912]
- HTN1 (105530663): histatin [K13913]
- LYZ (105537120): lysozyme C [K13915; EC 3.2.1.17]
- CAMP (105540398): cathelicidin antimicrobial peptide [K13916]
- BST1 (105542551): ADP-ribosyl cyclase/cyclic ADP-ribose hydrolase 2 [K18152; EC 3.2.2.6, 2.4.99.20]
- PRKG2 (105533621): cGMP-dependent protein kinase 2 isoform X1 [K19477; EC 2.7.11.12]
- PRKCB (105545146): protein kinase C beta type [K19662; EC 2.7.11.13]
- PRKCG (105539692): protein kinase C gamma type [K19663; EC 2.7.11.13]
